A KEGG organism pathway
Organism: Arthrobacter agilis (Prokaryotes > Bacteria > Actinomycetota > Arthrobacter)
Projected from a reference pathway through KEGG orthologs, so not all of it need apply to this organism.
Only part of this genome's gene assignments is listed here.

[Reaction sequence 1 (genes listed for only part of it)]
(1) Acetyl-CoA + Oxaloacetate <=> Citrate. Citrate + CoA <=> Acetyl-CoA + H2O + Oxaloacetate (R00351, EC 2.3.3.1, 2.3.3.5). Catalysed by citrate synthase: gltA2 (NCTC2676_1_02124); 2-methylcitrate synthase: gltA (NCTC2676_1_01042).
(2) Citrate <=> cis-Aconitate. Citrate <=> cis-Aconitate + H2O (R01325, EC 4.2.1.3). Catalysed by aconitate hydratase: acnA (NCTC2676_1_00552).
(3) cis-Aconitate <=> Isocitrate. Isocitrate <=> cis-Aconitate + H2O (R01900, EC 4.2.1.3). Catalysed by aconitate hydratase: acnA.
(4) Isocitrate => Glyoxylate. Isocitrate <=> Succinate + Glyoxylate (R00479, EC 4.1.3.1). Catalysed by isocitrate/methylisocitrate lyase: aceA (NCTC2676_1_00343).
(5) Acetyl-CoA + Glyoxylate <=> (S)-Malate. (S)-Malate + CoA <=> Acetyl-CoA + H2O + Glyoxylate (R00472, EC 2.3.3.9). Catalysed by malate synthase: aceB (NCTC2676_1_00342).
(6) (S)-Malate <=> Oxaloacetate. Reaction R00342.

[Further reactions]
* Acetyl-CoA => Acetoacetyl-CoA. 2 Acetyl-CoA <=> CoA + Acetoacetyl-CoA (R00238, EC 2.3.1.9). Catalysed by acetyl-CoA C-acetyltransferase: fadI (NCTC2676_1_01346), NCTC2676_1_02341.
* Propanoyl-CoA => (S)-Methylmalonyl-CoA. ATP + Propanoyl-CoA + HCO3- <=> ADP + Orthophosphate + (S)-Methylmalonyl-CoA (R01859, EC 6.4.1.3). Catalysed by acetyl-CoA/propionyl-CoA/long-chain acyl-CoA carboxylase, biotin carboxylase, biotin carboxyl carrier protein: accC_1 (NCTC2676_1_00840); propionyl-CoA/long-chain acyl-CoA carboxylase carboxyl transferase subunit: accD5 (NCTC2676_1_00850).
* 2-Phosphoglycolate => Glycolate. 2-Phosphoglycolate + H2O <=> Glycolate + Orthophosphate (R01334, EC 3.1.3.18). Catalysed by phosphoglycolate phosphatase: NCTC2676_1_01294.
* Glycolate + Oxygen <=> Glyoxylate + Hydrogen peroxide (R00475, EC 1.1.3.15). Catalysed by glycolate dehydrogenase FAD-linked subunit: NCTC2676_1_00465.
* Hydrogen peroxide => Oxygen. 2 Hydrogen peroxide <=> Oxygen + 2 H2O (R00009, EC 1.11.1.6). Catalysed by catalase: katA_1 (NCTC2676_1_00480), katA_2 (NCTC2676_1_02432).
* Glyoxylate + L-Glutamate => 2-Oxoglutarate + Glycine. Glycine + 2-Oxoglutarate <=> Glyoxylate + L-Glutamate (R00372, EC 2.6.1.-). Catalysed by 2-aminoadipate transaminase: lysN_2 (NCTC2676_1_02885).
* Glyoxylate => Glycine. L-Alanine + Glyoxylate <=> Pyruvate + Glycine (R00369, EC 2.6.1.-). Catalysed by 2-aminoadipate transaminase: lysN_2.
* Glycine => L-Serine. 5,10-Methylenetetrahydrofolate + Glycine + H2O <=> Tetrahydrofolate + L-Serine (R00945, EC 2.1.2.1). Catalysed by glycine hydroxymethyltransferase: glyA1 (NCTC2676_1_00705).
* Glycine => Ammonia. Glycine + Tetrahydrofolate + NAD+ <=> 5,10-Methylenetetrahydrofolate + Ammonia + CO2 + NADH + H+ (R01221, EC 1.4.1.27). Catalysed by glycine cleavage system P protein (glycine dehydrogenase): gcvP (NCTC2676_1_03014); dihydrolipoyl dehydrogenase: pdhD_1 (NCTC2676_1_01119); glycine cleavage system T protein (aminomethyltransferase): gcvT_2 (NCTC2676_1_03013); glycine cleavage system H protein: gcvH (NCTC2676_1_01058).
* 2-Oxoglutarate + Glyoxylate => 2-Hydroxy-3-oxoadipate. 2-Hydroxy-3-oxoadipate + CO2 <=> 2-Oxoglutarate + Glyoxylate (R00474, EC 2.2.1.5). Catalysed by multifunctional 2-oxoglutarate metabolism enzyme: kgd (NCTC2676_1_01961).
* Glycolate => Glyoxylate. Glycolate + Acceptor <=> Glyoxylate + Reduced acceptor (R00476, EC 1.1.99.14). Catalysed by glycolate dehydrogenase FAD-linked subunit: NCTC2676_1_00465.
* L-Glutamate => L-Glutamine. ATP + L-Glutamate + Ammonia <=> ADP + Orthophosphate + L-Glutamine (R00253, EC 6.3.1.2). Catalysed by glutamine synthetase: glnA_1 (NCTC2676_1_00567), glnA_2 (NCTC2676_1_01107), glnA1 (NCTC2676_1_01109).
* D-Glycerate => 2-Phospho-D-glycerate. D-Glycerate + ATP <=> 2-Phospho-D-glycerate + ADP (R08572, EC 2.7.1.165). Catalysed by glycerate 2-kinase: glxK (NCTC2676_1_00081).
* Acetate => Acetyl-CoA. ATP + Acetate + CoA <=> AMP + Diphosphate + Acetyl-CoA (R00235, EC 6.2.1.1). Catalysed by acetyl-CoA synthetase: acs_1 (NCTC2676_1_00311), acsA (NCTC2676_1_02573).
* N-Formylderivatives => Formate. 10-Formyltetrahydrofolate + H2O <=> Formate + Tetrahydrofolate (R00944, EC 3.5.1.10). Catalysed by formyltetrahydrofolate deformylase: purU (NCTC2676_1_00703).
* meso-Tartaric acid <=> 2-Hydroxy-3-oxosuccinate. meso-Tartaric acid + NAD+ <=> 2-Hydroxy-3-oxosuccinate + NADH + H+ (R02545, EC 1.1.1.93). Catalysed by tartrate dehydrogenase/decarboxylase / D-malate dehydrogenase: dmlA (NCTC2676_1_02403).
* (R,R)-Tartaric acid <=> 2-Hydroxy-3-oxosuccinate. (R,R)-Tartaric acid + NAD+ <=> 2-Hydroxy-3-oxosuccinate + NADH + H+ (R06180, EC 1.1.1.93). Catalysed by tartrate dehydrogenase/decarboxylase / D-malate dehydrogenase: dmlA.

The pathway described above: Glyoxylate and dicarboxylate metabolism - Arthrobacter agilis
KEGG pathway aagi00630
Class: Metabolism > Carbohydrate metabolism

[Modules complete in this genome]
* Glycine cleavage system (M00621)
